KBase model GCF_000022045.1: Glutathione metabolism
Organism: Cyanothece sp. PCC 7425
4 reactions and 7 genes.
The model file names no subsystems; reactions are grouped by the subsystem or pathway that their identifiers have in BiGG, VMH, KEGG or MetaCyc, so a group may be only a fragment of its pathway.

- ATP + Glycine + gamma-Glutamylcysteine => ADP + Phosphate + GSH + H+ in the cytosol. gamma-L-Glutamyl-L-cysteine:glycine ligase (ADP-forming) (EC 6.3.2.3), encoded by CYAN7425_RS22720. KEGG R00497.
- H2O + GSH <=> L-Glutamate + Cys-Gly in the cytosol. glutathione gamma-glutamylaminopeptidase (EC 2.3.2.2, 3.4.19.13), encoded by CYAN7425_RS22505. KEGG R00494.
- H2O + Cys-Gly <=> Glycine + L-Cysteine in the cytosol. L-cysteinylglycine dipeptidase (EC 3.4.11.1, 3.4.11.2, 3.4.11.23), encoded by CYAN7425_RS06590 or CYAN7425_RS17440 or (CYAN7425_RS03430 and CYAN7425_RS20860) or (CYAN7425_RS03430 and CYAN7425_RS20860). KEGG R00899.
- NADP + 2 GSH <=> NADPH + H+ + Oxidized glutathione in the cytosol. glutathione:NADP+ oxidoreductase (EC 1.6.4.2, 1.8.1.7), encoded by CYAN7425_RS15120. KEGG R00115.